Organism: Oryza sativa ssp. japonica
Source: MapMan bin assignment (PLAZA 5.0)

Genes assigned to this bin (1):
- LOC4352052 (phosphatidylinositol 3,4,5-trisphosphate 3-phosphatase and protein-tyrosine-phosphatase PTEN2A)

MapMan bin: Multi-process regulation > phosphatidylinositol and inositol phosphate system > degradation > phosphoinositide 3-phosphatase (PTEN)
Identifier: 27.5.2.5
Parent bin: Multi-process regulation > phosphatidylinositol and inositol phosphate system > degradation
